Organism: Acer truncatum
Source: MapMan bin assignment (PLAZA 5.0)

Genes assigned to this bin (1):
- Atru.chr1.4160

MapMan bin: Protein homeostasis > ubiquitin-proteasome system > N-degron pathways > Ac/N-degron pathway > Doa10 E3 ubiquitin ligase complex > E2 ubiquitin-conjugating component Ubc33/34
Identifier: 19.2.1.1.1.3
Parent bin: Protein homeostasis > ubiquitin-proteasome system > N-degron pathways > Ac/N-degron pathway > Doa10 E3 ubiquitin ligase complex
